LPS lipid A biosynthesis in Neptunomonas qingdaonensis

Class: Bacterial outer membrane biogenesis. Proteins placed by automatic annotation (unreviewed entries).

Member: UDP-N-acetylglucosamine diphosphorylase (EC 2.7.7.23); glucosamine-1-phosphate N-acetyltransferase (EC 2.3.1.157). Genes: glmU (SAMN05216175_10116, A0A1I2LHY2)
  N-acetyl-alpha-D-glucosamine 1-phosphate + UTP + H(+) = UDP-N-acetyl-alpha-D-glucosamine + diphosphate [RHEA:13509]
  alpha-D-glucosamine 1-phosphate + acetyl-CoA = N-acetyl-alpha-D-glucosamine 1-phosphate + CoA + H(+) [RHEA:13725]
Member: UDP-3-O-(3-hydroxymyristoyl)glucosamine N-acyltransferase (EC 2.3.1.191). Genes: lpxD (SAMN05216175_102340, A0A1I2N913)
  a UDP-3-O-[(3R)-3-hydroxyacyl]-alpha-D-glucosamine + a (3R)-hydroxyacyl-[ACP] = a UDP-2-N,3-O-bis[(3R)-3-hydroxyacyl]-alpha-D-glucosamine + holo-[ACP] + H(+) [RHEA:53836]
Member: lipid-A-disaccharide synthase (EC 2.4.1.182). Genes: lpxB (SAMN05216175_102337, A0A1I2N8V2)
  a lipid X + a UDP-2-N,3-O-bis[(3R)-3-hydroxyacyl]-alpha-D-glucosamine = a lipid A disaccharide + UDP + H(+) [RHEA:67828]
